5-phospho-alpha-D-ribose 1-diphosphate biosynthesis in Salinibacillus xinjiangensis

Class: Metabolic intermediate biosynthesis. Proteins placed by automatic annotation (unreviewed entries).

Sub-pathway: 5-phospho-alpha-D-ribose 1-diphosphate from D-ribose 5-phosphate (route I)
Step 1 of 1: ribose-phosphate diphosphokinase (EC 2.7.6.1). Genes: prs (GH754_18110, A0A6G1XB13)
  D-ribose 5-phosphate + ATP = 5-phospho-alpha-D-ribose 1-diphosphate + AMP + H(+) [RHEA:15609]

Not placed at a step:
Member: phosphopentomutase (EC 5.4.2.7). Genes: deoB (GH754_09040, A0A6G1X6E2)
  2-deoxy-alpha-D-ribose 1-phosphate = 2-deoxy-D-ribose 5-phosphate [RHEA:27658]
  alpha-D-ribose 1-phosphate = D-ribose 5-phosphate [RHEA:18793]
